Thermosynechococcus sp. HY593
=============================

Carbohydrate-active enzymes of this genome, by CAZy family (locus or protein name [GenBank protein]).
Taxonomy ID: 3074103
Lineage: cellular organisms; Bacteria; Bacillati; Cyanobacteriota/Melainabacteria group; Cyanobacteriota; Cyanophyceae; Acaryochloridales; Thermosynechococcaceae; Thermosynechococcus; unclassified Thermosynechococcus
Glycoside Hydrolases (GH) in 14 proteins; GlycosylTransferases (GT) in 60 proteins; Carbohydrate Esterases (CE) in 4 proteins; Carbohydrate-Binding Modules (CBM) in 1 proteins

GH3
  RHK28_11650 [WNC65133.1]
GH10
  RHK28_02895 [WNC65980.1]
GH23
  RHK28_01225 [WNC65655.1]
GH38
  RHK28_00645 [WNC65542.1]
GH57
  RHK28_04815 [WNC66343.1]
  RHK28_03375 [WNC66068.1]
  RHK28_10875 [WNC64988.1]
GH77
  RHK28_12185 (MalQ) [WNC65235.1]
GH102
  RHK28_01390 [WNC65688.1]
GH104
  RHK28_09690 [WNC64767.1]
GH116
  RHK28_08780 [WNC64593.1]
GH176
  RHK28_07875 [WNC64421.1]
GHnc
  RHK28_05820 [WNC66533.1]
GT2
  RHK28_06140 [WNC66593.1]
  RHK28_00175 [WNC65456.1]
  RHK28_00710 [WNC65554.1]
  RHK28_02385 [WNC65881.1]
  RHK28_03055 [WNC66007.1]
  RHK28_01495 [WNC66713.1]
  RHK28_01460 [WNC65702.1]
  RHK28_01490 [WNC65708.1]
  RHK28_00530 [WNC65521.1]
  RHK28_00170 [WNC65455.1]
  RHK28_04665 [WNC66315.1]
  RHK28_03145 [WNC66025.1]
  RHK28_07550 [WNC64359.1]
  RHK28_09200 [WNC64674.1]
  RHK28_09660 [WNC64761.1]
  RHK28_07545 [WNC64358.1]
  RHK28_06785 [WNC64213.1]
  RHK28_08505 [WNC64541.1]
  RHK28_11305 [WNC65068.1]
GT4
  RHK28_00445 [WNC65505.1]
  RHK28_00695 [WNC65551.1]
  RHK28_05960 [WNC66559.1]
  RHK28_03650 [WNC66120.1]
  RHK28_03120 [WNC66020.1]
  RHK28_11675 [WNC65138.1]
  RHK28_13050 [WNC65401.1]
  RHK28_05955 [WNC66558.1]
  RHK28_09160 (fragment) [WNC64667.1]
  RHK28_09150 [WNC64665.1]
  RHK28_09185 (fragment) [WNC64671.1]
  RHK28_09170 [WNC64669.1]
  RHK28_09105 [WNC64656.1]
  RHK28_09130 [WNC64661.1]
  RHK28_11210 (fragment) [WNC65052.1]
  RHK28_09180 (fragment) [WNC64670.1]
GT4+GT41
  RHK28_00145 [WNC65450.1]
GT5
  RHK28_12465 (GlgA) [WNC65289.1]
GT9
  RHK28_04090 [WNC66207.1]
GT11
  RHK28_01500 [WNC65709.1]
GT19
  RHK28_00500 (LpxB) [WNC65515.1]
GT21
  RHK28_02725 [WNC65947.1]
GT26
  RHK28_03845 [WNC66159.1]
  RHK28_08900 [WNC64615.1]
GT28
  RHK28_07620 (MurG) [WNC64372.1]
GT35
  RHK28_02130 [WNC65831.1]
  RHK28_05320 [WNC66438.1]
  RHK28_07830 (GlgP) [WNC64413.1]
GT39
  RHK28_12730 [WNC65340.1]
GT41
  RHK28_11225 [WNC65055.1]
GT51
  RHK28_06340 [WNC66737.1]
  RHK28_07910 [WNC64428.1]
GT119
  RHK28_03760 [WNC66142.1]
  RHK28_01820 (RodA) [WNC65771.1]
  RHK28_05920 (RodA) [WNC66551.1]
GT121
  RHK28_04435 [WNC66274.1]
GT122
  RHK28_09110 (fragment) [WNC64657.1]
GTnc
  RHK28_00680 (PseG) [WNC65548.1]
  RHK28_01505 [WNC65710.1]
  RHK28_10115 [WNC64846.1]
CE4
  RHK28_04260 [WNC66241.1]
  RHK28_09715 [WNC64772.1]
CE9
  RHK28_05400 (NagA) [WNC66451.1]
CE11
  RHK28_07515 (LpxC) [WNC64352.1]
CBM48+GH13
  RHK28_13030 (GlgB) [WNC65397.1]